Menaquinone biosynthesis in Sulfuritalea hydrogenivorans sk43H DSM 22779

Genome GCF_000828635.1 (Betaproteobacteria); 4 of 12 orthologous groups present.

- MenH, 2-succinyl-6-hydroxy-2,4-cyclohexadiene-1-carboxylate synthase (COG0596; EC 4.2.99.20): SUTH_RS05875 (WP_041097814.1, 299 aa), SUTH_RS06720 (WP_041098089.1, 253 aa), SUTH_RS07600 (WP_041098323.1, 289 aa), SUTH_RS08270 (WP_041098470.1, 259 aa), SUTH_RS09965 (WP_041098969.1, 267 aa), SUTH_RS10255 (WP_041099035.1, 301 aa), SUTH_RS10420 (WP_041099081.1, 269 aa), SUTH_RS10570 (WP_052473842.1, 284 aa), SUTH_RS11595 (WP_041099417.1, 298 aa), SUTH_RS16040 (WP_171817387.1, 259 aa)
  5-enolpyruvoyl-6-hydroxy-2-succinyl-cyclohex-3-ene-1-carboxylate = (1R,6R)-6-hydroxy-2-succinyl-cyclohexa-2,4-diene-1-carboxylate + pyruvate
- MenE/FadK, O-succinylbenzoic acid-CoA ligase (COG0318; EC 6.2.1.26): SUTH_RS01235 (WP_041096454.1, 556 aa), SUTH_RS02505 (WP_041096842.1, 555 aa), SUTH_RS04970 (WP_041097553.1, 517 aa), SUTH_RS05595 (WP_041097726.1, 556 aa), SUTH_RS06120 (WP_041097912.1, 624 aa), SUTH_RS08535 (WP_041098563.1, 545 aa), SUTH_RS08550 (WP_041098570.1, 934 aa), SUTH_RS11585 (WP_148312916.1, 534 aa), SUTH_RS11630 (WP_041099422.1, 528 aa), SUTH_RS11855 (WP_041099491.1, 541 aa), SUTH_RS12320 (WP_041099611.1, 511 aa), SUTH_RS12945 (WP_041099778.1, 554 aa), SUTH_RS17655 (WP_041101133.1, 508 aa)
  2-succinylbenzoate + ATP + CoA = 2-succinylbenzoyl-CoA + AMP + diphosphate
- FadM, 1,4-dihydroxy-2-naphthoyl-CoA hydrolase (COG0824; EC 3.1.2.28): SUTH_RS02640 (WP_041096882.1, 147 aa), SUTH_RS06030 (WP_084207276.1, 152 aa), SUTH_RS07415 (WP_041098275.1, 135 aa), SUTH_RS08275 (WP_041098472.1, 139 aa), SUTH_RS13200 (WP_041099848.1, 148 aa), SUTH_RS15940 (WP_052473713.1, 139 aa), SUTH_RS16385 (WP_231851056.1, 132 aa), SUTH_RS17400 (WP_084207493.1, 158 aa)
  1,4-dihydroxy-2-naphthoyl-CoA + H2O = 1,4-dihydroxy-2-naphthoate + CoA + H(+)
- MenA, 1,4-dihydroxy-2-naphthoate polyprenyltransferase (COG1575; EC 2.5.1.74): SUTH_RS12760 (WP_231851006.1, 313 aa)
  an all-trans-polyprenyl diphosphate + 1,4-dihydroxy-2-naphthoate + H(+) = a 2-demethylmenaquinol + CO2 + diphosphate
Not found in this genome: MenF (COG1169), MenD (COG1165), MenC (COG1441), MenB (COG0447), MqnA (COG1427), Add (COG1816), MtnN (COG0775), MqnD (COG2107)
